Transport, extracellular in Dehalogenimonas lykanthroporepellens BL DC 9
Subsystem of EMBL GEMs Dehalogenimonas lykanthroporepellens BL DC 9, a genome-scale metabolic model of Dehalogenimonas lykanthroporepellens BL DC 9. It holds 22 reactions and 5 genes.
The model file names no subsystems; reactions are grouped by the subsystem or pathway that their identifiers have in BiGG, VMH, KEGG or MetaCyc, so a group may be only a fragment of its pathway.

1. 4 aminobutyrate reversible transport in via proton symport (ABUTt2r)
   4-Aminobutanoate [extracellular space] + H+ [extracellular space] ⇌ 4-Aminobutanoate [cytosol] + H+ [cytosol]

2. Acetaldehyde reversible transport (ACALDt)
   Acetaldehyde [extracellular space] ⇌ Acetaldehyde [cytosol]
   Genes: none (spontaneous)

3. Adenine transport in via proton symport (ADEt2)
   Adenine [extracellular space] + H+ [extracellular space] → Adenine [cytosol] + H+ [cytosol]

4. D arabinose reversible transport (ARAB_Dt)
   D Arabinose [extracellular space] ⇌ D Arabinose [cytosol]

5. Benzoate transport (diffusion) (BZt)
   Benzoate [extracellular space] ⇌ Benzoate [cytosol]
   Genes: none (spontaneous)

6. Choline transport via proton symport (CHLt2)
   Choline [extracellular space] + H+ [extracellular space] ⇌ Choline [cytosol] + H+ [cytosol]

7. CO2 transporter via diffusion (CO2t)
   CO2 [extracellular space] ⇌ CO2 [cytosol]
   Genes: none (spontaneous)

8. D lactate transport via proton symport (D_LACt2)
   H+ [extracellular space] + D-Lactate [extracellular space] ⇌ H+ [cytosol] + D-Lactate [cytosol]

9. D glucosamine 6 phosphate reversible uniport (GAM6Pt)
   D-Glucosamine 6-phosphate [extracellular space] ⇌ D-Glucosamine 6-phosphate [cytosol]

10. Guanine transport (GUAt)
   Guanine [extracellular space] ⇌ Guanine [cytosol]

11. H2O transport via diffusion (H2Ot)
   H2O [extracellular space] ⇌ H2O [cytosol]
   Genes: none (spontaneous)

12. H2St
   Hydrogen sulfide [extracellular space] ⇌ Hydrogen sulfide [cytosol]
   Genes: none (spontaneous)

13. Indole transport via proton symport, reversible (INDOLEt2r)
   H+ [extracellular space] + Indole [extracellular space] ⇌ H+ [cytosol] + Indole [cytosol]

14. Potassium reversible transport  via proton symport (Kt2r)
   H+ [extracellular space] + Potassium [extracellular space] → H+ [cytosol] + Potassium [cytosol]
   Genes: WP_013217579.1

15. Sodium proton antiporter  HNA is 11 (NAt3_1)
   Sodium [cytosol] + H+ [extracellular space] → H+ [cytosol] + Sodium [extracellular space]
   Genes: WP_013218631.1

16. Ammonia reversible transport (NH4t)
   Ammonium [extracellular space] ⇌ Ammonium [cytosol]
   Genes: WP_013218325.1 (can also be spontaneous)

17. O2 transport  diffusion (O2t)
   O2 [extracellular space] ⇌ O2 [cytosol]
   Genes: none (spontaneous)

18. Phosphate reversible transport via symport (PIt2r)
   H+ [extracellular space] + Phosphate [extracellular space] ⇌ H+ [cytosol] + Phosphate [cytosol]
   Genes: WP_013217575.1

19. Pantothenate reversible transport via proton symport (PNTOt2)
   H+ [extracellular space] + (R)-Pantothenate [extracellular space] ⇌ H+ [cytosol] + (R)-Pantothenate [cytosol]
   Genes: WP_013217641.1

20. Putrescine/ornithine antiporter (PTRCORNt7)
   Ornithine [cytosol] + Putrescine [extracellular space] ⇌ Putrescine [cytosol] + Ornithine [extracellular space]

21. Spermidine transport out via proton antiport (SPMDt3)
   Spermidine [cytosol] + H+ [extracellular space] → H+ [cytosol] + Spermidine [extracellular space]

22. Succinate transport via proton symport (SUCCt2r)
   H+ [extracellular space] + Succinate [extracellular space] ⇌ H+ [cytosol] + Succinate [cytosol]

Genes: WP_013217579.1, WP_013218631.1, WP_013218325.1, WP_013217575.1, WP_013217641.1